# Carotenoid biosynthesis - Sphaerotilus microaerophilus
KEGG pathway smio00906
Organism: Sphaerotilus microaerophilus (Prokaryotes > Bacteria > Betaproteobacteria > Sphaerotilus)
The steps and any description are KEGG's general ones. This genome's genes are matched to them by orthology.
Class: Metabolism > Metabolism of terpenoids and polyketides

Reactions
* Geranylgeranyl diphosphate => Prephytoene diphosphate. 2 Geranylgeranyl diphosphate <=> Diphosphate + Prephytoene diphosphate (R02065, EC 2.5.1.32). Catalysed by 15-cis-phytoene synthase: CATMQ487_23660.
* Prephytoene diphosphate => 15-cis-Phytoene. Prephytoene diphosphate <=> Diphosphate + 15-cis-Phytoene (R04218, EC 2.5.1.32). Catalysed by 15-cis-phytoene synthase: CATMQ487_23660.
* Prephytoene diphosphate => 15-cis-Phytoene. Prephytoene diphosphate <=> all-trans-Phytoene + Diphosphate (R07270, EC 2.5.1.32). Catalysed by 15-cis-phytoene synthase: CATMQ487_23660.
